Adenosylcobalamin biosynthesis in Longilinea arvoryzae

Class: Cofactor biosynthesis. Proteins placed by automatic annotation (unreviewed entries).

Sub-pathway: adenosylcobalamin from cob(II)yrinate a,c-diamide
Step 2 of 7: corrinoid adenosyltransferase (EC 2.5.1.17). Genes: LARV_02903 (A0A0S7BLQ5)
  2 cob(II)alamin + reduced [electron-transfer flavoprotein] + 2 ATP = 2 adenosylcob(III)alamin + 2 triphosphate + oxidized [electron-transfer flavoprotein] + 3 H(+) [RHEA:28671]
  2 cob(II)yrinate a,c diamide + reduced [electron-transfer flavoprotein] + 2 ATP = 2 adenosylcob(III)yrinate a,c-diamide + 2 triphosphate + oxidized [electron-transfer flavoprotein] + 3 H(+) [RHEA:11528]
